DTMP biosynthesis via salvage pathway in Lichenibacterium ramalinae

Class: Pyrimidine metabolism. Proteins placed by automatic annotation (unreviewed entries).

Sub-pathway: dTMP from thymine
Step 1 of 2: thymidine phosphorylase (EC 2.4.2.4); pyrimidine-nucleoside phosphorylase (EC 2.4.2.2). Genes: deoA (D3272_23975, A0A4Q2R663)
  thymidine + phosphate = 2-deoxy-alpha-D-ribose 1-phosphate + thymine [RHEA:16037]
